Pathway: Purine metabolism - Nostoc piscinale
KEGG pathway npz00230
Organism: Nostoc piscinale (Prokaryotes > Bacteria > Cyanobacteriota > Nostoc)
Derived from the reference map by orthology, which does not show that the pathway is active here.
Only part of this genome's gene assignments is listed here.
Class: Metabolism > Nucleotide metabolism

[Reactions]
* 5'-Phosphoribosylglycinamide => 5'-Phosphoribosyl-N-formylglycinamide. Formate + ATP + 5'-Phosphoribosylglycinamide <=> ADP + Orthophosphate + 5'-Phosphoribosyl-N-formylglycinamide (R06974, EC 6.3.1.21). Catalysed by phosphoribosylglycinamide formyltransferase 2: purT (ACX27_00700).
* 5'-Phosphoribosyl-N-formylglycinamide => 2-(Formamido)-N1-(5'-phosphoribosyl)acetamidine. ATP + 5'-Phosphoribosyl-N-formylglycinamide + L-Glutamine + H2O <=> ADP + Orthophosphate + 2-(Formamido)-N1-(5'-phosphoribosyl)acetamidine + L-Glutamate (R04463, EC 6.3.5.3). Catalysed by phosphoribosylformylglycinamidine synthase subunit PurS: ACX27_27215.
* IMP => Inosine. IMP + H2O <=> Inosine + Orthophosphate (R01126, EC 3.1.3.5). Catalysed by 5'/3'-nucleotidase: ACX27_14335, ACX27_23700.
* AMP => Adenosine. AMP + H2O <=> Adenosine + Orthophosphate (R00183, EC 3.1.3.5). Catalysed by 5'/3'-nucleotidase: ACX27_14335, ACX27_23700.
* Xanthosine 5'-phosphate => GMP. ATP + Xanthosine 5'-phosphate + Ammonia <=> AMP + Diphosphate + GMP (R01230, EC 6.3.5.2). Catalysed by GMP synthase (glutamine-hydrolysing): guaA (ACX27_04505).
* Xanthosine 5'-phosphate => GMP. ATP + Xanthosine 5'-phosphate + L-Glutamine + H2O <=> AMP + Diphosphate + GMP + L-Glutamate (R01231, EC 6.3.5.2). Catalysed by GMP synthase (glutamine-hydrolysing): guaA.
* GMP => Guanosine. GMP + H2O <=> Guanosine + Orthophosphate (R01227, EC 3.1.3.5). Catalysed by 5'/3'-nucleotidase: ACX27_14335, ACX27_23700.
* 1-(5'-Phosphoribosyl)-5-amino-4-imidazolecarboxamide <=> 5-Amino-4-imidazolecarboxyamide. 1-(5'-Phosphoribosyl)-5-amino-4-imidazolecarboxamide + Diphosphate <=> 5-Amino-4-imidazolecarboxyamide + 5-Phospho-alpha-D-ribose 1-diphosphate (R04378, EC 2.4.2.7). Catalysed by adenine phosphoribosyltransferase: ACX27_27970.
* dAMP <=> Deoxyadenosine. dAMP + H2O <=> Deoxyadenosine + Orthophosphate (R02088, EC 3.1.3.5). Catalysed by 5'/3'-nucleotidase: ACX27_14335, ACX27_23700.
* AMP <=> Adenine. AMP + Diphosphate <=> Adenine + 5-Phospho-alpha-D-ribose 1-diphosphate (R00190, EC 2.4.2.7). Catalysed by adenine phosphoribosyltransferase: ACX27_27970.
* Xanthosine 5'-phosphate => Xanthosine. Xanthosine 5'-phosphate + H2O <=> Xanthosine + Orthophosphate (R02719, EC 3.1.3.5). Catalysed by 5'/3'-nucleotidase: ACX27_14335, ACX27_23700.
* Urea => HCO3- + Ammonia. Urea + 2 H2O <=> HCO3- + 2 Ammonia (R13420, EC 3.5.1.5). Catalysed by urease subunit alpha: ureC (ACX27_02805); urease subunit gamma: ureA (ACX27_02825).
* dGMP <=> Deoxyguanosine. dGMP + H2O <=> Deoxyguanosine + Orthophosphate (R01968, EC 3.1.3.5). Catalysed by 5'/3'-nucleotidase: ACX27_14335, ACX27_23700.
* ADP-ribose => D-Ribose 5-phosphate. ADP-ribose + H2O <=> AMP + D-Ribose 5-phosphate (R01054, EC 3.6.1.13, 3.6.1.-). Catalysed by ADP-ribose diphosphatase: ACX27_10420.
* 3'-AMP => Adenosine. 3'-AMP + H2O <=> Adenosine + Orthophosphate (R01562, EC 3.1.3.6). Catalysed by 5'/3'-nucleotidase: ACX27_14335, ACX27_23700.
* Guanosine 3'-phosphate => Guanosine. Guanosine 3'-phosphate + H2O <=> Guanosine + Orthophosphate (R02148, EC 3.1.3.6). Catalysed by 5'/3'-nucleotidase: ACX27_14335, ACX27_23700.
* Sulfate => Adenylyl sulfate. ATP + Sulfate <=> Diphosphate + Adenylyl sulfate (R00529, EC 2.7.7.4). Catalysed by sulfate adenylyltransferase: sat (ACX27_12795).
* Adenylyl sulfate => 3'-Phosphoadenylyl sulfate. ATP + Adenylyl sulfate <=> ADP + 3'-Phosphoadenylyl sulfate (R00509, EC 2.7.1.25). Catalysed by adenylylsulfate kinase: ACX27_13380.
